Pathway: Streptomycin biosynthesis - Martes martes (European pine marten)
KEGG pathway mmaq00521
Organism: Martes martes (European pine marten)
Genes are placed on KEGG's reference pathway by orthology. The organism may not use every step.
Only part of this genome's gene assignments is listed here.
Class: Metabolism > Biosynthesis of other secondary metabolites

Reactions
- D-Glucose 1-phosphate <=> D-Glucose 6-phosphate (R08639, EC 5.4.2.2). Catalysed by phosphoglucomutase: PGM1 (308342291).
- 1D-myo-Inositol 3-phosphate => myo-Inositol. 1D-myo-Inositol 3-phosphate + H2O <=> myo-Inositol + Orthophosphate (R01187, EC 3.1.3.25). Catalysed by myo-inositol-1(or 4)-monophosphatase: IMPA1 (308341507), IMPA2 (308354208).
- D-Glucose => D-Glucose 6-phosphate. ATP + D-Glucose <=> ADP + D-Glucose 6-phosphate (R00299, EC 2.7.1.1). Catalysed by hexokinase: HK3 (308343721), HK2 (308348827), HK1 (308355307), HKDC1 (308355308).
